valencene and 7-epi-α-selinene biosynthesis

Organism: Ananas comosus
Source: PineappleCyc enzyme list, placed on PMN pathways by enzyme name (computationally predicted pathway/genome database)

Steps:
1. (2E,6E)-farnesyl diphosphate => valencene + diphosphate (EC 4.2.3.73; RXN-8608)
   enzyme: valencene synthase, encoded by Aco013134
2. (2E,6E)-farnesyl diphosphate => 7-epi-α-selinene + diphosphate (EC 4.2.3.86; RXN-8609)
   no enzyme is linked to this step in the database

Genes (1): Aco013134

Identifier: PWY-6291
Synonyms: valencene and 7-epi-α-selinene biosynthesis
Pathway class: Aroma Compound Biosynthesis; Sesquiterpenoid Biosynthesis
Linked pathways: (2E,6E)-farnesyl diphosphate -> trans, trans-farnesyl diphosphate biosynthesis
Expected taxonomic range: cellular organisms
Expected taxonomic range: cellular organisms
References: PMID 15464152, 19359488

Summary (from the reference record of this pathway):
Citrus-based cosmetic products occupy an important place in fragrance related industrial products. One of the main flavor contributing agents is a sesquiterpene called Valencene and it is easily isolated from valencia organes. It is present in a number of plant species.The biosynthesis of this sesquiterpene is facilitated by occurance of the valencene synthase [PMID 15464152]. Valencene has been isolated from fungi also. In grapes anthers have been found to be the floral structures that produce high amounts of sesquiterpens, indicative of their role for pollination via the volatiles of floral scent [PMID 19359488]. This happens during teh prebloom period differeing significantly from flower scent volatiles that are produced during bloom and mainly attributed to other floral parts such as petals, the localization of the TPS and its products in the pollen is a new way of studying the biology of scent formation and its use in the natural biology of pollinator attractant.
